Methane metabolism - Chromohalobacter canadensis
KEGG pathway ccag00680
Organism: Chromohalobacter canadensis (Prokaryotes > Bacteria > other Gammaproteobacteria > Chromohalobacter)
Derived from the reference map by orthology, which does not show that the pathway is active here.
Only part of this genome's gene assignments is listed here.
Class: Metabolism > Energy metabolism

Methane is metabolized principally by methanotrophs and methanogens in the global carbon cycle. Methanotrophs consume methane as the only source of carbon, while methanogens produce methane as a metabolic byproduct. Methylotrophs, which are microorganisms that can obtain energy for growth by oxidizing one-carbon compounds, such as methanol and methane, are situated between methanotrophs and methanogens. Methanogens can obtain energy for growth by converting a limited number of substrates to methane under anaerobic conditions. Three types of methanogenic pathways are known: CO2 to methane, methanol to methane, and acetate to methane. Methanogens use 2-mercaptoethanesulfonate (CoM; coenzyme M) as the terminal methyl carrier in methanogenesis and have four enzymes for CoM biosynthesis. Coenzyme B-Coenzyme M heterodisulfide reductase (Hdr), requiring for the final reaction steps of methanogenic pathway, is divided into two types: cytoplasmic HdrABC in most methanogens and membrane-bound HdrED in Methanosarcina species. In methanotrophs and methyltrophs methane is oxidized to form formaldehyde, which is at the diverging point for further oxidation to CO2 for energy source and assimilation for biosynthesis. There are three pathways that convert formaldehyde to C2 or C3 compounds: serine pathway, ribulose monophosphate pathway, and xylulose monophosphate pathway. The first two pathways are found in prokaryotes and the third is found in yeast. As a special case of methylotrophs, various amines can be used as carbon sources in trimethylamine metabolism.

Serine biosynthesis, glycerate-3P => serine (module M00020, complete in this genome):
1) 3-Phospho-D-glycerate => 3-Phosphonooxypyruvate. 3-Phospho-D-glycerate + NAD+ <=> 3-Phosphonooxypyruvate + NADH + H+ (R01513, EC 1.1.1.95). Catalysed by D-3-phosphoglycerate dehydrogenase / 2-oxoglutarate reductase: serA (SR908_07505).
2) 3-Phosphonooxypyruvate => O-Phospho-L-serine. O-Phospho-L-serine + 2-Oxoglutarate <=> 3-Phosphonooxypyruvate + L-Glutamate (R04173, EC 2.6.1.52). Catalysed by phosphoserine aminotransferase: serC (SR908_01740).
3) O-Phospho-L-serine => L-Serine. O-Phospho-L-serine + H2O <=> L-Serine + Orthophosphate (R00582, EC 3.1.3.3). Catalysed by phosphoserine phosphatase: serB (SR908_03380).

Formaldehyde assimilation, ribulose monophosphate pathway (module M00345, partly present):
1) D-Ribulose 5-phosphate + Formaldehyde => D-arabino-Hex-3-ulose 6-phosphate. Reaction R05338.
2) D-arabino-Hex-3-ulose 6-phosphate => D-Fructose 6-phosphate. Reaction R05339.
3) D-Fructose 6-phosphate => D-Fructose 1,6-bisphosphate. ATP + D-Fructose 6-phosphate <=> ADP + D-Fructose 1,6-bisphosphate (R00756, EC 2.7.1.11). Catalysed by ATP-dependent phosphofructokinase / diphosphate-dependent phosphofructokinase: SR908_15045.
4) D-Fructose 1,6-bisphosphate <=> D-Glyceraldehyde 3-phosphate. D-Fructose 1,6-bisphosphate <=> Glycerone phosphate + D-Glyceraldehyde 3-phosphate (R01068, EC 4.1.2.13). Catalysed by fructose-bisphosphate aldolase, class II: fba (SR908_06470); fructose-bisphosphate aldolase, class I: SR908_06335, SR908_06445.

Further reactions:
  Glycine => L-Serine. 5,10-Methylenetetrahydrofolate + Glycine + H2O <=> Tetrahydrofolate + L-Serine (R00945, EC 2.1.2.1). Catalysed by glycine hydroxymethyltransferase: glyA (SR908_03710).
  Hydroxypyruvate => D-Glycerate. D-Glycerate + NAD+ <=> Hydroxypyruvate + NADH + H+ (R01388, EC 1.1.1.29). Catalysed by glycerate dehydrogenase: SR908_00095.
  2-Phospho-D-glycerate <=> Phosphoenolpyruvate. 2-Phospho-D-glycerate <=> Phosphoenolpyruvate + H2O (R00658, EC 4.2.1.11). Catalysed by enolase 1/2/3: eno (SR908_10615).
  Phosphoenolpyruvate => Oxaloacetate. Orthophosphate + Oxaloacetate <=> H2O + Phosphoenolpyruvate + CO2 (R00345, EC 4.1.1.31). Catalysed by phosphoenolpyruvate carboxylase: ppc (SR908_15570).
  Acetate <=> Acetyl-CoA. ATP + Acetate + CoA <=> AMP + Diphosphate + Acetyl-CoA (R00235, EC 6.2.1.1). Catalysed by acetyl-CoA synthetase: acs (SR908_11785).
  L-Serine => 5,10-Methylenetetrahydromethanopterin. L-Serine + 5,6,7,8-Tetrahydromethanopterin <=> 5,10-Methylenetetrahydromethanopterin + Glycine + H2O (R09099, EC 2.1.2.1). Catalysed by glycine hydroxymethyltransferase: glyA.
  2-Phospho-D-glycerate <=> 3-Phospho-D-glycerate (R01518, EC 5.4.2.12). Catalysed by 2,3-bisphosphoglycerate-independent phosphoglycerate mutase: gpmI (SR908_07740).
  Formate => CO2. Formate + NAD+ <=> H+ + CO2 + NADH (R00519, EC 1.17.1.9). Catalysed by formate dehydrogenase major subunit: SR908_00455, fdhF (SR908_12480); formate dehydrogenase iron-sulfur subunit: fdh3B (SR908_00460); formate dehydrogenase beta subunit: SR908_12475.
  Pyruvate => Phosphoenolpyruvate. ATP + Pyruvate + H2O <=> AMP + Phosphoenolpyruvate + Orthophosphate (R00199, EC 2.7.9.2). Catalysed by pyruvate, water dikinase: ppsA (SR908_01245).
  Formaldehyde => Formate. Formaldehyde + NAD+ + H2O <=> Formate + NADH + H+ (R00604, EC 1.2.1.46). Catalysed by glutathione-independent formaldehyde dehydrogenase: fdhA (SR908_12470).
  S-(Hydroxymethyl)glutathione => S-Formylglutathione. S-(Hydroxymethyl)glutathione + NAD+ <=> S-Formylglutathione + NADH + H+ (R06983, EC 1.1.1.284). Catalysed by S-(hydroxymethyl)glutathione dehydrogenase / alcohol dehydrogenase: SR908_12420.
  S-Formylglutathione => Formate. S-Formylglutathione + H2O <=> Formate + Glutathione (R00527, EC 3.1.2.12). Catalysed by S-formylglutathione hydrolase: fghA (SR908_12425).

Modules complete in this genome:
  Serine biosynthesis, glycerate-3P => serine (M00020)
